A KEGG organism pathway
Organism: Microbacterium resistens (Prokaryotes > Bacteria > Actinomycetota > Microbacterium)
Derived from the reference map by orthology, which does not show that the pathway is active here.

Reactions
L-Methionine => S-Adenosyl-L-methionine. Orthophosphate + Diphosphate + S-Adenosyl-L-methionine <=> ATP + L-Methionine + H2O (R00177, EC 2.5.1.6). Catalysed by S-adenosylmethionine synthetase: metK (K8F61_04345).
cis-beta-D-Glucosyl-2-hydroxycinnamate => cis-2-Hydroxycinnamate. cis-beta-D-Glucosyl-2-hydroxycinnamate + H2O <=> cis-2-Hydroxycinnamate + D-Glucose (R04998, EC 3.2.1.21). Catalysed by beta-glucosidase: K8F61_09045, K8F61_15305, K8F61_16235; beta-glucosidase: K8F61_00550, K8F61_11835.
3-Dehydroshikimate => 3,5-Dehydroshikimate. 3-Dehydroshikimate + NADP+ <=> 3,5-Dehydroshikimate + NADPH + H+ (R12885, EC 1.1.1.25). Catalysed by shikimate dehydrogenase: K8F61_00430.

Name of this pathway: Biosynthesis of various plant secondary metabolites - Microbacterium resistens
KEGG pathway mrn00999
Class: Metabolism > Biosynthesis of other secondary metabolites
